Aldosterone synthesis and secretion - Odobenus rosmarus divergens (Pacific walrus)
KEGG pathway oro04925
Organism: Odobenus rosmarus divergens (Pacific walrus) (Eukaryotes > Animals > Mammals > Carnivora)
Genes are placed on KEGG's reference pathway by orthology. The organism may not use every step.
Class: Organismal Systems > Endocrine system

Interactions and regulation (reference wiring, genes placed by orthology):
* AGT activates AGTR1.
* AGTR1 activates GNAQ/GNA11.
* GNAQ/GNA11 activates PLCB3 group (PLCB3, PLCB2, PLCB4, PLCB1).
* PLCB3 group activates D-myo-Inositol 1,4,5-trisphosphate and Diacylglycerol.
* PLCB3 group indirectly inhibits KCNK3/KCNK9.
* D-myo-Inositol 1,4,5-trisphosphate activates ITPR1/ITPR2/ITPR3.
* Diacylglycerol activates PRKCA group (PRKCA, PRKCB, PRKCG, PRKCE).
* PRKCA group acts indirectly on PRKD3/PRKD2/PRKD1 (phosphorylation).
* PRKD3/PRKD2/PRKD1 activates the complex of ATF1 + CREB1 group (CREB1, ATF2, ATF4, CREB3L3, CREB3L4, CREB3, CREB3L2, CREB3L1, CREB5, ATF6B) by phosphorylation.
* Calcium cation activates CALM2 group (CALM2, CALML6, CALM3, CALML3, CALML5, CALM1, CALML4, 101372085 [CALM], 101373722 [CALM], 101386691 [CALM]).
* CALM2 group activates CAMK1D group (CAMK1D, CAMK1G, CAMK1, CAMK2G, CAMK2D, CAMK2A, CAMK2B, CAMK4).
* CAMK1D group activates the complex of ATF1 + CREB1 group by phosphorylation.
* NR4A2 induces expression of STAR.
* NR4A1 induces expression of STAR.
* CREB1 group induces expression of STAR.
* POMC is linked to MC2R (relation type not given).
* MC2R activates GNAS/105757053 [GNAS].
* GNAS/105757053 [GNAS] activates ADCY1 group (ADCY1, ADCY2, ADCY3, ADCY4, ADCY5, ADCY6, ADCY7, ADCY8, ADCY9).
* ADCY1 group activates 3',5'-Cyclic AMP.
* 3',5'-Cyclic AMP activates PRKACB/PRKACA.
* PRKACB/PRKACA activates the complex of ATF1 + CREB1 group by phosphorylation.
* NPPA activates NPR1.
* NPR1 activates 3',5'-Cyclic GMP.
* 3',5'-Cyclic GMP activates PDE2A.

Genes:
* 101378904: 3 beta-hydroxysteroid dehydrogenase/Delta 5-->4-isomerase [K00070; EC 1.1.1.145, 5.3.3.1]
* 101384815: cholesterol side-chain cleavage enzyme, mitochondrial [K00498; EC 1.14.15.6]
* 101381142: steroid 21-hydroxylase [K00513; EC 1.14.14.16]
* ATP1A1 (101366083): sodium/potassium-transporting ATPase subunit alpha-1 isoform X1 [K01539; EC 7.2.2.13]
* ATP1A3 (101376936): sodium/potassium-transporting ATPase subunit alpha-3 isoform X1 [K01539; EC 7.2.2.13]
* ATP1A2 (101379349): sodium/potassium-transporting ATPase subunit alpha-2 [K01539; EC 7.2.2.13]
* ATP1A4 (101379646): sodium/potassium-transporting ATPase subunit alpha-4 [K01539; EC 7.2.2.13]
* ATP1B2 (101362729): sodium/potassium-transporting ATPase subunit beta-2 [K01540]
* ATP1B3 (101368218): sodium/potassium-transporting ATPase subunit beta-3 isoform X1 [K01540]
* ATP1B4 (101376641): protein ATP1B4 isoform X2 [K01540]
* ATP1B1 (101377129): sodium/potassium-transporting ATPase subunit beta-1 [K01540]
* CALM2 (101366685): calmodulin isoform X1 [K02183]
* CALML6 (101370824): calmodulin-like protein 6 [K02183]
* CALM3 (101371788): calmodulin [K02183]
* 101372085: calmodulin-A-like [K02183]
* 101373722: calmodulin-alpha-like [K02183]
* CALML3 (101376265): calmodulin-like protein 3 [K02183]
* CALML5 (101376564): calmodulin-like protein 5 [K02183]
* CALM1 (101379187): calmodulin isoform X1 [K02183]
* CALML4 (101384567): LOW QUALITY PROTEIN: calmodulin-like protein 4 [K02183]
* 101386691: calmodulin-like [K02183]
* PRKCA (101386060): protein kinase C alpha type [K02677; EC 2.7.11.13]
* AGTR1 (101377034): type-1 angiotensin II receptor [K04166]
* MC2R (101377845): adrenocorticotropic hormone receptor [K04200]
* PRKACB (101367408): cAMP-dependent protein kinase catalytic subunit beta [K04345; EC 2.7.11.11]
* PRKACA (101383001): cAMP-dependent protein kinase catalytic subunit alpha isoform X1 [K04345; EC 2.7.11.11]
* ATF4 (101368122): cyclic AMP-dependent transcription factor ATF-4 [K04374]
* ATF2 (101374034): cyclic AMP-dependent transcription factor ATF-2 isoform X1 [K04450]
* NR4A1 (101375462): nuclear receptor subfamily 4 group A member 1 [K04465]
* CAMK2G (101367567): calcium/calmodulin-dependent protein kinase type II subunit gamma isoform X2 [K04515; EC 2.7.11.17]
* CAMK2D (101375584): calcium/calmodulin-dependent protein kinase type II subunit delta [K04515; EC 2.7.11.17]
* CAMK2A (101375944): calcium/calmodulin-dependent protein kinase type II subunit alpha isoform X1 [K04515; EC 2.7.11.17]
* CAMK2B (101384300): calcium/calmodulin-dependent protein kinase type II subunit beta isoform X1 [K04515; EC 2.7.11.17]
* GNAS (101364060): guanine nucleotide-binding protein G(s) subunit alpha isoforms XLas isoform X1 [K04632]
* 105757053: neuroendocrine secretory protein 55 [K04632]
* GNAQ (101384596): guanine nucleotide-binding protein G(q) subunit alpha [K04634]
* GNA11 (101385358): guanine nucleotide-binding protein subunit alpha-11 [K04635]
* CACNA1C (101365624): voltage-dependent L-type calcium channel subunit alpha-1C isoform X1 [K04850]
* CACNA1D (101383514): voltage-dependent L-type calcium channel subunit alpha-1D isoform X1 [K04851]
* CACNA1F (101364481): voltage-dependent L-type calcium channel subunit alpha-1F isoform X1 [K04853]
* CACNA1G (101372746): voltage-dependent T-type calcium channel subunit alpha-1G isoform X1 [K04854]
* CACNA1H (101383587): voltage-dependent T-type calcium channel subunit alpha-1H [K04855]
* CACNA1I (101375448): voltage-dependent T-type calcium channel subunit alpha-1I [K04856]
* CACNA1S (101385947): voltage-dependent L-type calcium channel subunit alpha-1S [K04857]
* KCNK3 (101362395): potassium channel subfamily K member 3 [K04914]
* KCNK9 (101369440): potassium channel subfamily K member 9 [K04919]
* ITPR1 (101367743): inositol 1,4,5-trisphosphate receptor type 1 isoform X1 [K04958]
* ITPR2 (101377380): inositol 1,4,5-trisphosphate receptor type 2 [K04959]
* ITPR3 (101380808): inositol 1,4,5-trisphosphate receptor type 3 isoform X2 [K04960]
* KCNJ5 (101370849): G protein-activated inward rectifier potassium channel 4 [K04999]
* POMC (101367412): pro-opiomelanocortin [K05228]
* ATP2B2 (101368088): plasma membrane calcium-transporting ATPase 2 isoform X1 [K05850; EC 7.2.2.10]
* ATP2B3 (101374723): plasma membrane calcium-transporting ATPase 3 isoform X2 [K05850; EC 7.2.2.10]
* ATP2B1 (101376015): plasma membrane calcium-transporting ATPase 1 isoform X2 [K05850; EC 7.2.2.10]
* ATP2B4 (101377158): plasma membrane calcium-transporting ATPase 4 isoform X1 [K05850; EC 7.2.2.10]
* PLCB3 (101375710): 1-phosphatidylinositol 4,5-bisphosphate phosphodiesterase beta-3 isoform X1 [K05858; EC 3.1.4.11]
* PLCB2 (101379806): 1-phosphatidylinositol 4,5-bisphosphate phosphodiesterase beta-2 [K05858; EC 3.1.4.11]
* PLCB4 (101386162): 1-phosphatidylinositol 4,5-bisphosphate phosphodiesterase beta-4 isoform X2 [K05858; EC 3.1.4.11]
* PLCB1 (101386750): 1-phosphatidylinositol 4,5-bisphosphate phosphodiesterase beta-1 isoform X1 [K05858; EC 3.1.4.11]
* CAMK4 (101369425): calcium/calmodulin-dependent protein kinase type IV [K05869; EC 2.7.11.17]
* CREB1 (101383024): cyclic AMP-responsive element-binding protein 1 isoform X1 [K05870]
* PRKD3 (101364338): serine/threonine-protein kinase D3 [K06070; EC 2.7.11.13]
* PRKD2 (101370701): serine/threonine-protein kinase D2 isoform X2 [K06070; EC 2.7.11.13]
* PRKD1 (101386779): serine/threonine-protein kinase D1 [K06070; EC 2.7.11.13]
* LIPE (101384261): hormone-sensitive lipase [K07188; EC 3.1.1.79]
* ADCY1 (101379158): adenylate cyclase type 1 [K08041; EC 4.6.1.1]
* ADCY2 (101365382): adenylate cyclase type 2 [K08042; EC 4.6.1.1]
* ADCY3 (101368682): adenylate cyclase type 3 [K08043; EC 4.6.1.1]
* ADCY4 (101374313): adenylate cyclase type 4 [K08044; EC 4.6.1.1]
* ADCY5 (101380824): adenylate cyclase type 5 [K08045; EC 4.6.1.1]
* ADCY6 (101373816): adenylate cyclase type 6 isoform X1 [K08046; EC 4.6.1.1]
* ADCY7 (101377421): adenylate cyclase type 7 [K08047; EC 4.6.1.1]
* ADCY8 (101370350): adenylate cyclase type 8 isoform X1 [K08048; EC 4.6.1.1]
* ADCY9 (101364108): adenylate cyclase type 9 [K08049; EC 4.6.1.1]
* NR4A2 (101384580): nuclear receptor subfamily 4 group A member 2 isoform X1 [K08558]
* CAMK1D (101363153): calcium/calmodulin-dependent protein kinase type 1D [K08794; EC 2.7.11.17]
* CAMK1G (101368451): calcium/calmodulin-dependent protein kinase type 1G [K08794; EC 2.7.11.17]
* CAMK1 (101375985): calcium/calmodulin-dependent protein kinase type 1 isoform X1 [K08794; EC 2.7.11.17]
* CREB5 (101384862): cyclic AMP-responsive element-binding protein 5 [K09047]
* CREB3L3 (101376293): cyclic AMP-responsive element-binding protein 3-like protein 3 isoform X2 [K09048]
* CREB3L4 (101381943): cyclic AMP-responsive element-binding protein 3-like protein 4 isoform X1 [K09048]
* CREB3 (101383806): cyclic AMP-responsive element-binding protein 3 [K09048]
* CREB3L2 (101385675): cyclic AMP-responsive element-binding protein 3-like protein 2 [K09048]
* CREB3L1 (101385783): cyclic AMP-responsive element-binding protein 3-like protein 1 [K09048]
* ATF6B (101381436): cyclic AMP-dependent transcription factor ATF-6 beta isoform X2 [K09049]
* ATF1 (101382619): cyclic AMP-dependent transcription factor ATF-1 isoform X2 [K09053]
* AGT (101373565): angiotensinogen [K09821]
* NPR1 (101384059): atrial natriuretic peptide receptor 1 [K12323; EC 4.6.1.2]
* NPPA (101368657): natriuretic peptides A [K12334]
* LDLR (101367933): low-density lipoprotein receptor [K12473]
* DAGLA (101366410): sn1-specific diacylglycerol lipase alpha [K13806; EC 3.1.1.116]
* DAGLB (101368393): sn1-specific diacylglycerol lipase beta [K13806; EC 3.1.1.116]
* SCARB1 (101384308): scavenger receptor class B member 1 isoform X1 [K13885]
* ORAI1 (101368790): LOW QUALITY PROTEIN: calcium release-activated calcium channel protein 1 [K16056]
* STAR (101362390): steroidogenic acute regulatory protein, mitochondrial [K16931]
* PRKCE (101362539): protein kinase C epsilon type [K18050; EC 2.7.11.13]
* PDE2A (101368284): cGMP-dependent 3',5'-cyclic phosphodiesterase isoform X1 [K18283; EC 3.1.4.17]
* PRKCB (101380879): protein kinase C beta type isoform X1 [K19662; EC 2.7.11.13]
* PRKCG (101363254): protein kinase C gamma type isoform X1 [K19663; EC 2.7.11.13]
